Urea cycle in Aureobasidium melanogenum CBS 110374

Class: Nitrogen metabolism. Proteins placed by automatic annotation (unreviewed entries).

Sub-pathway: L-ornithine and urea from L-arginine
Step 1 of 1: arginase (EC 3.5.3.1). Genes: M437DRAFT_56736 (A0A074W9X2)
  L-arginine + H2O = urea + L-ornithine [RHEA:20569]
